Organism: Noviherbaspirillum galbum. Proteins placed by automatic annotation (unreviewed entries).

Member: trehalose-phosphatase (EC 3.1.3.12). Genes: otsB (G3574_14530, A0A6B3SVA0)
  alpha,alpha-trehalose 6-phosphate + H2O = alpha,alpha-trehalose + phosphate [RHEA:23420]

Pathway: trehalose biosynthesis (glycan biosynthesis) in Noviherbaspirillum galbum.
